One subsystem of EMBL GEMs Thalassospira lucentensis MCCC 1A00383 DSM 14000, a genome-scale metabolic model of Thalassospira lucentensis MCCC 1A00383 DSM 14000: 67 reactions and 88 genes.
The model file names no subsystems; reactions are grouped by the subsystem or pathway that their identifiers have in BiGG, VMH, KEGG or MetaCyc, so a group may be only a fragment of its pathway.

- H+ [extracellular space] + 2-Phosphoglycolate [extracellular space] ⇌ 2-Phosphoglycolate [cytosol] + H+ [cytosol]. 2 Phosphoglycolate transport inout via proton symport, no gene assigned.
- 3'-AMP [extracellular space] + H+ [extracellular space] ⇌ H+ [cytosol] + 3'-AMP [cytosol]. 3  AMP transport inout via proton symport, no gene assigned.
- 3'-cmp [extracellular space] + H+ [extracellular space] ⇌ H+ [cytosol] + 3'-cmp [cytosol]. 3  CMP transport in via proton symport, no gene assigned.
- 3'-GMP [extracellular space] + H+ [extracellular space] ⇌ H+ [cytosol] + 3'-GMP [cytosol]. Guanosine 3  phsophate transport inout via proton symport, no gene assigned.
- 3'-UMP [extracellular space] + H+ [extracellular space] ⇌ H+ [cytosol] + 3'-UMP [cytosol]. 3  UMP transport in via proton symport, no gene assigned.
- ATP [cytosol] + H2O [cytosol] + L-Alanine [extracellular space] → ADP [cytosol] + L-Alanine [cytosol] + H+ [cytosol] + Phosphate [cytosol]. L-alanine transport via ABC system, encoded by WP_022731443.1 and WP_022732283.1 and WP_022733313.1 and WP_028791542.1 and WP_051146019.1.
- ATP [cytosol] + H2O [cytosol] + L-Arabinose [extracellular space] → ADP [cytosol] + L-Arabinose [cytosol] + H+ [cytosol] + Phosphate [cytosol]. L-arabinose transport via ABC system (EC 3.6.3.17), encoded by WP_022731409.1.
- L-Arabinose [extracellular space] + H+ [extracellular space] ⇌ L-Arabinose [cytosol] + H+ [cytosol]. L-arabinose transport via proton symport, encoded by WP_022734226.1.
- Cadmium [cytosol] + H+ [extracellular space] + Potassium [extracellular space] → H+ [cytosol] + Potassium [cytosol] + Cadmium [extracellular space]. Cadminum transport out via antiport, no gene assigned.
- ATP [cytosol] + H2O [cytosol] + Choline sulfate [extracellular space] → ADP [cytosol] + H+ [cytosol] + Phosphate [cytosol] + Choline sulfate [cytosol]. Choline sulfate transport in via ABC system, no gene assigned.
- Citrate [extracellular space] + H+ [extracellular space] + Nickel [extracellular space] → Citrate [cytosol] + H+ [cytosol] + Nickel [cytosol]. Citrate transport in via Ni complex, no gene assigned.
- H+ [extracellular space] + Diacetyl [cytosol] → H+ [cytosol] + Diacetyl [extracellular space]. Diacetyl transport out via proton antiport, no gene assigned.
- D-Alanine [extracellular space] + H+ [extracellular space] ⇌ D-Alanine [cytosol] + H+ [cytosol]. D-alanine transport via proton symport, encoded by WP_033368824.1.
- Dihydroxyacetone [extracellular space] ⇌ Dihydroxyacetone [cytosol]. Dihydroxyacetone transport via facilitated diffusion, no gene assigned.
- H+ [extracellular space] + D-Serine [extracellular space] ⇌ H+ [cytosol] + D-Serine [cytosol]. D-serine transport via proton symport, encoded by WP_033368824.1.
- 1-deoxy-D-xylulose [extracellular space] ⇌ 1-deoxy-D-xylulose [periplasm]. 1-deoxy-d-xyluose transport, no gene assigned.
- ATP [cytosol] + H2O [cytosol] + Fe2+ [extracellular space] → ADP [cytosol] + Fe2+ [cytosol] + H+ [cytosol] + Phosphate [cytosol]. Iron (II) transport via ABC system, encoded by WP_022732312.1 or WP_028791363.1 or (WP_022730873.1 and WP_022731116.1).
- ATP [cytosol] + H2O [cytosol] + Fe3+ [extracellular space] → ADP [cytosol] + Fe3+ [cytosol] + H+ [cytosol] + Phosphate [cytosol]. Iron (III) transport via ABC system (EC 3.6.3.30), encoded by WP_022730873.1 and WP_022731116.1.
- ATP [cytosol] + H2O [cytosol] + 2 Citrate [extracellular space] + Fe3+ [extracellular space] → ADP [cytosol] + 2 Citrate [cytosol] + Fe3+ [cytosol] + H+ [cytosol] + Phosphate [cytosol]. Iron  III  dicitrate transport via ABC system, encoded by WP_022730064.1 and WP_028791166.1 and WP_051145920.1.
- H+ [extracellular space] + Folate [extracellular space] ⇌ H+ [cytosol] + Folate [cytosol]. Folate transport via proton simport, no gene assigned.
- Phosphoenolpyruvate [cytosol] + D-Fructose [extracellular space] → D-Fructose 1-phosphate [cytosol] + Pyruvate [cytosol]. D-fructose transport via PEP:Pyr PTS, encoded by WP_028791622.1.
- D-Galactonate [extracellular space] + H+ [extracellular space] ⇌ D-Galactonate [cytosol] + H+ [cytosol]. D-galactonate transport via proton symport, reversible, no gene assigned.
- H+ [extracellular space] + D Galactarate [extracellular space] → H+ [cytosol] + D Galactarate [cytosol]. Galactarate transport in via proton symport, no gene assigned.
- D-Galacturonate [extracellular space] + H+ [extracellular space] ⇌ D-Galacturonate [cytosol] + H+ [cytosol]. D-galacturonate transport via proton symport, reversible, encoded by WP_022730515.1.
- ATP [cytosol] + H2O [cytosol] + D-Glucose [extracellular space] → ADP [cytosol] + D-Glucose [cytosol] + H+ [cytosol] + Phosphate [cytosol]. D-glucose transport via ABC system (EC 3.6.3.17), encoded by WP_022732114.1 and WP_022732899.1 and WP_022734284.1.
- D-Glucuronate [extracellular space] + H+ [extracellular space] ⇌ D-Glucuronate [cytosol] + H+ [cytosol]. D-glucuronate transport via proton symport, reversible, encoded by WP_022730515.1.
- ATP [cytosol] + H2O [cytosol] + L-Glutamine [extracellular space] → ADP [cytosol] + L-Glutamine [cytosol] + H+ [cytosol] + Phosphate [cytosol]. L-glutamine transport via ABC system (EC 3.6.3.21), encoded by WP_022730387.1 and WP_022730498.1 and WP_022733318.1.
- ATP [cytosol] + H2O [cytosol] + L-Glutamate [extracellular space] → ADP [cytosol] + L-Glutamate [cytosol] + H+ [cytosol] + Phosphate [cytosol]. L-glutamate transport via ABC system (EC 3.6.3.21), encoded by WP_022730388.1 and WP_022733320.1.
- ATP [cytosol] + H2O [cytosol] + Glycine [periplasm] → ADP [cytosol] + Glycine [cytosol] + H+ [cytosol] + Phosphate [cytosol]. Glycine transport via ABC system, encoded by WP_022730707.1 and WP_022730708.1 and WP_022730709.1 and WP_022730710.1.
- Glycine betaine [extracellular space] + H+ [extracellular space] ⇌ Glycine betaine [cytosol] + H+ [cytosol]. Glycine betaine transport via proton symport, reversible, encoded by WP_022731223.1.
- ATP [cytosol] + H2O [cytosol] + Glycerol 3-phosphate [extracellular space] → ADP [cytosol] + Glycerol 3-phosphate [cytosol] + H+ [cytosol] + Phosphate [cytosol]. Sn-Glycerol 3-phosphate transport via ABC system (EC 3.6.3.20), encoded by (WP_022731955.1 and WP_022731956.1 and WP_022731957.1) or (WP_022730800.1 and WP_022730801.1 and WP_022730802.1 and WP_022730803.1).
- H+ [extracellular space] + Hexadecanoate (n-C16:0) [extracellular space] → H+ [cytosol] + Hexadecanoate (n-C16:0) [cytosol]. Hexadecanoate transport via proton symport, encoded by WP_022732790.1.
- H+ [periplasm] + Hexadecanoate (n-C16:0) [periplasm] → H+ [cytosol] + Hexadecanoate (n-C16:0) [cytosol]. Hexadecanoate transport via proton symport, encoded by WP_022732790.1 or WP_022733824.1.
- Hg2+ [extracellular space] ⇌ Hg2+ [cytosol]. Mercury transport, no gene assigned.
- ATP [cytosol] + H2O [cytosol] + L-Isoleucine [extracellular space] → ADP [cytosol] + H+ [cytosol] + L-Isoleucine [cytosol] + Phosphate [cytosol]. L-isoleucine transport via ABC system, encoded by WP_022731443.1 and WP_022732283.1 and WP_022733313.1 and WP_028791542.1 and WP_051146019.1.
- Potassium [extracellular space] → Potassium [cytosol]. Potassium transport via uniport (facilitated diffusion), encoded by WP_022733852.1.
- Phosphoenolpyruvate [cytosol] + Lactose [extracellular space] → Pyruvate [cytosol] + Lactose-6-phosphate [cytosol]. Lactose transport via PEP:Pyr PTS, no gene assigned.
- ATP [cytosol] + H2O [cytosol] + L-Leucine [extracellular space] → ADP [cytosol] + H+ [cytosol] + L-Leucine [cytosol] + Phosphate [cytosol]. L-leucine transport via ABC system, encoded by WP_022731443.1 and WP_022732283.1 and WP_022733313.1 and WP_028791542.1 and WP_051146019.1.
- L-Lysine [cytosol] + H+ [extracellular space] → H+ [cytosol] + L-Lysine [extracellular space]. L lysine transport out via proton antiport reversible, encoded by WP_028791736.1.
- ATP [cytosol] + H2O [cytosol] + Maltoheptaose [extracellular space] → ADP [cytosol] + H+ [cytosol] + Maltoheptaose [cytosol] + Phosphate [cytosol]. MALTHPabc, encoded by WP_022732114.1 and WP_022732899.1 and WP_022734284.1.
- ATP [cytosol] + H2O [cytosol] + L-Methionine [extracellular space] → ADP [cytosol] + H+ [cytosol] + L-Methionine [cytosol] + Phosphate [cytosol]. L-methionine transport via ABC system, encoded by WP_022734221.1 and WP_022734222.1 and WP_022734223.1.
- Magnesium [extracellular space] → Magnesium [cytosol]. Magnesium transport in/out via permease (no H+), encoded by WP_022731736.1 or WP_022734356.1.
- ATP [cytosol] + H2O [cytosol] + Mn2+ [extracellular space] → ADP [cytosol] + H+ [cytosol] + Mn2+ [cytosol] + Phosphate [cytosol]. Manganese transport via ABC system (EC 3.6.3.35), encoded by WP_022731119.1 and WP_022731120.1 and WP_022731121.1 and WP_033368616.1.
- H+ [extracellular space] + Mn2+ [extracellular space] → H+ [cytosol] + Mn2+ [cytosol]. Manganese transport in via proton symport, encoded by WP_022731275.1.
- H+ [periplasm] + Ammonium [periplasm] → H+ [cytosol] + Ammonium [cytosol]. Ammonia ireversible transport (periplasm), encoded by WP_022732712.1.
- H+ [periplasm] + Undecaprenyl diphosphate galactose-rhamnose-mannose-abequose-acetyl [cytosol] → H+ [cytosol] + Undecaprenyl diphosphate galactose-rhamnose-mannose-abequose-acetyl [periplasm]. O-antigen unit (O5) translocase, no gene assigned.
- Undecaprenyl diphosphate galactose-rhamnose-mannose-abequose-acetyl [periplasm] → Undecaprenyl diphosphate galactose-rhamnose-mannose-abequose-acetyl [extracellular space]. O-antigen unit (O5) translocase, no gene assigned.
- H+ [extracellular space] + Octadecanoate (n-C18:0) [extracellular space] → H+ [cytosol] + Octadecanoate (n-C18:0) [cytosol]. Octadecanoate transport via proton symport, encoded by WP_022732790.1.
- H+ [periplasm] + Octadecanoate (n-C18:0) [periplasm] → H+ [cytosol] + Octadecanoate (n-C18:0) [cytosol]. Octadecanoate transport via proton symport, encoded by WP_022734309.1.
- H+ [periplasm] + Octadecenoate (n-C18:1) [periplasm] → H+ [cytosol] + Octadecenoate (n-C18:1) [cytosol]. Octadecenoate transport via proton symport, encoded by WP_022734309.1.
- ATP [cytosol] + H2O [cytosol] + Phosphate [extracellular space] → ADP [cytosol] + H+ [cytosol] + 2 Phosphate [cytosol]. Phosphate transport via ABC system (EC 3.6.3.27), encoded by WP_028791331.1.
- ATP [cytosol] + H2O [cytosol] + L-Proline [extracellular space] → ADP [cytosol] + H+ [cytosol] + Phosphate [cytosol] + L-Proline [cytosol]. L-proline transport via ABC system, encoded by WP_022730621.1 and WP_022730622.1 and WP_022730623.1.
- ATP [cytosol] + H2O [cytosol] + Putrescine [extracellular space] → ADP [cytosol] + H+ [cytosol] + Phosphate [cytosol] + Putrescine [cytosol]. Putrescine transport via ABC system (EC 3.6.3.31), encoded by (WP_022730373.1 and WP_022730375.1 and WP_022730376.1 and WP_028791206.1) or (WP_022731080.1 and WP_022731081.1 and WP_022732056.1 and WP_022732449.1).
- Putrescine [cytosol] + Agmatine [periplasm] ⇌ Agmatine [cytosol] + Putrescine [periplasm]. Agmatine/putrescine antiporter (periplasm), no gene assigned.
- ATP [cytosol] + H2O [cytosol] + D-Ribose [extracellular space] → ADP [cytosol] + H+ [cytosol] + Phosphate [cytosol] + D-Ribose [cytosol]. D-ribose transport via ABC system (EC 3.6.3.17), encoded by (WP_022732114.1 and WP_022732899.1 and WP_022734284.1) or (WP_022732554.1 and WP_022732555.1 and WP_022732556.1 and WP_022732557.1).
- ATP [cytosol] + H2O [cytosol] + L-Rhamnose [extracellular space] → ADP [cytosol] + H+ [cytosol] + Phosphate [cytosol] + L-Rhamnose [cytosol]. L-rhamnose transport (ATP-dependent), encoded by WP_022730642.1 and WP_022731336.1 and WP_022731812.1 and WP_022732173.1 and WP_033368495.1.
- H+ [extracellular space] + Shikimate [extracellular space] ⇌ H+ [cytosol] + Shikimate [cytosol]. SKMt2, encoded by WP_022733303.1.
- H+ [extracellular space] + Sulfate [extracellular space] → H+ [cytosol] + Sulfate [cytosol]. Sulfate transport in via proton symport, encoded by WP_033369177.1.
- ATP [cytosol] + H2O [cytosol] + Spermidine [extracellular space] → ADP [cytosol] + H+ [cytosol] + Phosphate [cytosol] + Spermidine [cytosol]. Spermidine transport via ABC system (EC 3.6.3.31), encoded by WP_022731080.1 and WP_022731081.1 and WP_022732056.1 and WP_022732449.1.
- Sulfur [extracellular space] ⇌ Sulfur [cytosol]. Sulfur diffusion, spontaneous (no gene).
- ATP [cytosol] + H2O [cytosol] + Taurine [extracellular space] → ADP [cytosol] + H+ [cytosol] + Phosphate [cytosol] + Taurine [cytosol]. Taurine transport via ABC system (EC 3.6.3.36), encoded by WP_022734185.1 and WP_022734187.1 and WP_028791527.1.
- H+ [extracellular space] + Thymine [extracellular space] ⇌ H+ [cytosol] + Thymine [cytosol]. Thymine transport inout via proton symport, no gene assigned.
- H+ [extracellular space] + Tetradecanoate (n-C14:0) [extracellular space] → H+ [cytosol] + Tetradecanoate (n-C14:0) [cytosol]. Tetradecanoate transport via proton symport, encoded by WP_022732790.1.
- ATP [cytosol] + H2O [cytosol] + L-Valine [extracellular space] → ADP [cytosol] + H+ [cytosol] + Phosphate [cytosol] + L-Valine [cytosol]. L-valine transport via ABC system, encoded by WP_022731443.1 and WP_022732283.1 and WP_022733313.1 and WP_028791542.1 and WP_051146019.1.
- ATP [cytosol] + H2O [cytosol] + D-Xylose [extracellular space] → ADP [cytosol] + H+ [cytosol] + Phosphate [cytosol] + D-Xylose [cytosol]. D-xylose transport via ABC system, encoded by (WP_022730220.1 and WP_022730221.1 and WP_022733334.1) or (WP_022732114.1 and WP_022732899.1 and WP_022734284.1) or (WP_022732222.1 and WP_022732226.1 and WP_022733977.1) or (WP_022730642.1 and WP_022731336.1 and WP_022731812.1 and WP_022732173.1 and WP_081649477.1).
- ATP [cytosol] + H2O [cytosol] + Cu2+ [extracellular space] → ADP [cytosol] + Cu2+ [cytosol] + H+ [cytosol] + Phosphate [cytosol]. Copper transport via ABC system (EC 3.6.3.4), no gene assigned.
- ATP [cytosol] + Cu2+ [cytosol] + H2O [cytosol] → ADP [cytosol] + H+ [cytosol] + Phosphate [cytosol] + Cu2+ [extracellular space]. Copper export via ATPase (EC 3.6.3.4), encoded by WP_022732414.1 or WP_081649543.1.

Subsystem: Transport